Murein Biosynthesis in Thiobacillus denitrificans RG
Subsystem of EMBL GEMs Thiobacillus denitrificans RG, a genome-scale metabolic model of Thiobacillus denitrificans RG. It holds 12 reactions and 7 genes.
The model file names no subsystems; reactions are grouped by the subsystem or pathway that their identifiers have in BiGG, VMH, KEGG or MetaCyc, so a group may be only a fragment of its pathway.

1. Murein D,D-carboxypeptidase (murein5p3p) (periplasm), EC 3.4.16.4
   H2O + Two linked disacharide pentapeptide and tripeptide murein units (uncrosslinked, middle of chain) → D-Alanine + Two linked disacharide tetrapeptide and tripeptide murein units (uncrosslinked, middle of chain)  (periplasm)
   Genes: WP_059752058.1 or WP_082708732.1

2. Murein L,D-carboxypeptidase (murein4p3p) (periplasm), EC 3.4.17.13
   H2O + Two linked disacharide tetrapeptide and tripeptide murein units (uncrosslinked, middle of chain) → D-Alanine + Two linked disacharide tripeptide murein units (uncrosslinked, middle of chain)  (periplasm)

3. Murein polymerizing transglycosylase
   2 Undecaprenyl-diphospho-N-acetylmuramoyl-(N-acetylglucosamine)-L-ala-D-glu-meso-2,6-diaminopimeloyl-D-ala-D-ala [cytosol] → 2 H+ [cytosol] + 2 Undecaprenyl diphosphate [cytosol] + Two linked disacharide pentapeptide murein units (uncrosslinked, middle of chain) [periplasm]
   Genes: WP_059752923.1 or WP_088178761.1 or (WP_059752923.1 and WP_059755438.1)

4. Murein crosslinking transpeptidase 1A:(A2pm->D-ala) (periplasm)
   Two linked disacharide pentapeptide murein units (uncrosslinked, middle of chain) → D-Alanine + Two disacharide linked murein units, pentapeptide crosslinked tetrapeptide (A2pm->D-ala) (middle of chain)  (periplasm)
   Genes: WP_059752923.1 or WP_059753315.1 or WP_059754623.1

5. Murein D,D-carboxypeptidase (murein5px4p) (periplasm), EC 3.4.16.4
   H2O + Two disacharide linked murein units, pentapeptide crosslinked tetrapeptide (A2pm->D-ala) (middle of chain) → D-Alanine + Two disacharide linked murein units, tetrapeptide corsslinked tetrapeptide (A2pm->D-ala) (middle of chain)  (periplasm)
   Genes: WP_059752058.1 or WP_082708732.1

6. Murein crosslinking transpeptidase 1B:(A2pm->A2pm) (periplasm)
   Two linked disacharide pentapeptide murein units (uncrosslinked, middle of chain) → D-Alanyl-D-alanine + Two disacharide linked murein units, pentapeptide corsslinked tripeptide (A2pm->A2pm) (middle of chain)  (periplasm)
   Genes: WP_059752923.1

7. Murein D,D-carboxypeptidase (murein5p5p) (periplasm), EC 3.4.16.4
   H2O + Two linked disacharide pentapeptide murein units (uncrosslinked, middle of chain) → D-Alanine + Two linked disacharide pentapeptide and tetrapeptide murein units (uncrosslinked, middle of chain)  (periplasm)
   Genes: WP_059752058.1 or WP_082708732.1

8. Murein D,D-carboxypeptidase (murein5p4p) (periplasm), EC 3.4.16.4
   H2O + Two linked disacharide pentapeptide and tetrapeptide murein units (uncrosslinked, middle of chain) → D-Alanine + Two linked disacharide tetrapeptide murein units (uncrosslinked, middle of chain)  (periplasm)
   Genes: WP_059752058.1 or WP_082708732.1

9. Murein L,D-carboxypeptidase (murein4p4p) (periplasm), EC 3.4.17.13
   H2O + Two linked disacharide tetrapeptide murein units (uncrosslinked, middle of chain) → D-Alanine + Two linked disacharide tetrapeptide and tripeptide murein units (uncrosslinked, middle of chain)  (periplasm)

10. Murein polymerizing transglycosylase 2 (three linked units)
   Undecaprenyl-diphospho-N-acetylmuramoyl-(N-acetylglucosamine)-L-ala-D-glu-meso-2,6-diaminopimeloyl-D-ala-D-ala [cytosol] + Two linked disacharide pentapeptide murein units (uncrosslinked, middle of chain) [periplasm] → H+ [cytosol] + Undecaprenyl diphosphate [cytosol] + Three linked disacharide pentapeptide murein units (uncrosslinked, middle of chain) [periplasm]
   Genes: WP_059752923.1 or WP_088178761.1 or (WP_059752923.1 and WP_059755438.1)

11. Murein crosslinking transpeptidase 1A:(A2pm->D-ala) (periplasm)
   Three linked disacharide pentapeptide murein units (uncrosslinked, middle of chain) → 2 D-Alanine + Three disacharide linked murein units (pentapeptide crosslinked tetrapeptide (A2pm->D-ala) tetrapeptide corsslinked tetrapeptide (A2pm->D-ala)) (middle of chain)  (periplasm)
   Genes: WP_059752923.1 or WP_059753315.1 or WP_059754623.1

12. Murein D,D-carboxypeptidase (murein5px4px4p) (periplasm), EC 3.4.16.4
   H2O + Three disacharide linked murein units (pentapeptide crosslinked tetrapeptide (A2pm->D-ala) tetrapeptide corsslinked tetrapeptide (A2pm->D-ala)) (middle of chain) → D-Alanine + Three disacharide linked murein units (tetrapeptide crosslinked tetrapeptide (A2pm->D-ala) & tetrapeptide corsslinked tetrapeptide (A2pm->D-ala)) (middle of chain)  (periplasm)
   Genes: WP_059752058.1 or WP_082708732.1